Organism: Sphaerotilus hippei. Proteins placed by automatic annotation (unreviewed entries).

Sub-pathway: FMN from riboflavin (ATP route)
Step 1 of 1: riboflavin kinase (EC 2.7.1.26); FAD synthase (EC 2.7.7.2). Genes: C7444_106108 (A0A318H1W1)
  riboflavin + ATP = FMN + ADP + H(+) [RHEA:14357]
  FMN + ATP + H(+) = FAD + diphosphate [RHEA:17237]

Pathway: FMN biosynthesis (cofactor biosynthesis) in Sphaerotilus hippei.
